CRYAA: predicted functional interactions
Reactome functional interaction network. Organism: Homo sapiens.

CRYAA has a predicted functional interaction (classifier score) with CRYAB (0.94), HSBP1 (0.93), HSPB2 (0.93).